Organism: Ananas comosus
Source: MapMan bin assignment (PLAZA 5.0)

Genes assigned to this bin (1):
- Aco004919

MapMan bin: DNA damage response > DNA repair polymerase activities > DNA polymerase kappa (POLK)
Identifier: 14.2.3
Parent bin: DNA damage response > DNA repair polymerase activities
